Glycine biosynthesis in Flagellimonas alvinocaridis

Class: Amino-acid biosynthesis. Proteins placed by automatic annotation (unreviewed entries).

Sub-pathway: glycine from L-serine
Step 1 of 1: glycine hydroxymethyltransferase (EC 2.1.2.1). Genes: glyA (EZV76_09350, A0A4S8RMJ4)
  (6R)-5,10-methylene-5,6,7,8-tetrahydrofolate + glycine + H2O = (6S)-5,6,7,8-tetrahydrofolate + L-serine [RHEA:15481]
